Arginine biosynthesis in Nostoc azollae 0708

Genome GCF_000196515.1 (Cyanobacteriota); 10 of 12 orthologous groups present.

- ArgA, N-acetylglutamate synthase (COG1246; EC 2.3.1.1): AAZO_RS23660 (WP_013193102.1, 155 aa)
- ArgJ, Glutamate N-acetyltransferase (ornithine transacetylase) (COG1364; EC 2.3.1.1;EC 2.3.1.35): AAZO_RS20750 (WP_013192709.1, 413 aa)
- ArgB, N-acetylglutamate kinase (COG0548; EC 2.7.2.8): AAZO_RS08815 (WP_013190973.1, 296 aa)
- ArgC, N-acetyl-gamma-glutamylphosphate reductase (COG0002; EC 1.2.1.38): AAZO_RS07795 (WP_013190818.1, 352 aa)
- ArgD, Acetylornithine aminotransferase (COG4992; EC 2.6.1.11;EC 2.6.1.17): AAZO_RS14325 (WP_013191809.1, 427 aa)
- CarA, Carbamoylphosphate synthase small subunit (COG0505; EC 6.3.5.5): AAZO_RS10820 (WP_013191271.1, 385 aa)
- CarB, Carbamoylphosphate synthase large subunit (COG0458; EC 6.3.5.5): AAZO_RS02760 (WP_013190086.1, 1094 aa)
- ArgF, Ornithine carbamoyltransferase (COG0078; EC 2.1.3.3): AAZO_RS02310 (WP_013190025.1, 306 aa)
- ArgG, Argininosuccinate synthase (COG0137; EC 6.3.4.5): AAZO_RS23300 (WP_013193036.1, 399 aa)
- ArgH, Argininosuccinate lyase (COG0165; EC 4.3.2.1): AAZO_RS05660 (WP_013190509.1, 462 aa)
Not found in this genome: ArgD (COG0160), ArgE (COG0624)
